Pathway: Lipoic acid metabolism - Acinonyx jubatus (cheetah)
KEGG pathway aju00785
Organism: Acinonyx jubatus (cheetah) (Eukaryotes > Animals > Mammals > Carnivora)
Projected from a reference pathway through KEGG orthologs, so not all of it need apply to this organism.
Class: Metabolism > Metabolism of cofactors and vitamins

## Pyruvate oxidation, pyruvate => acetyl-CoA (module M00307, complete in this genome)
1) Pyruvate + Thiamin diphosphate => 2-(alpha-Hydroxyethyl)thiamine diphosphate. Pyruvate + Thiamin diphosphate <=> 2-(alpha-Hydroxyethyl)thiamine diphosphate + CO2 (R00014, EC 1.2.4.1). Catalysed by pyruvate dehydrogenase E1 component subunit alpha: PDHA1 (106981925), PDHA2 (106983779); pyruvate dehydrogenase E1 component subunit beta: PDHB (106968838).
2) 2-(alpha-Hydroxyethyl)thiamine diphosphate + Enzyme N6-(lipoyl)lysine <=> [Dihydrolipoyllysine-residue acetyltransferase] S-acetyldihydrolipoyllysine + Thiamin diphosphate (R03270, EC 1.2.4.1). Catalysed by pyruvate dehydrogenase E1 component subunit alpha: PDHA1, PDHA2; pyruvate dehydrogenase E1 component subunit beta: PDHB.
3) [Dihydrolipoyllysine-residue acetyltransferase] S-acetyldihydrolipoyllysine => Acetyl-CoA + Enzyme N6-(dihydrolipoyl)lysine. Acetyl-CoA + Enzyme N6-(dihydrolipoyl)lysine <=> CoA + [Dihydrolipoyllysine-residue acetyltransferase] S-acetyldihydrolipoyllysine (R02569, EC 2.3.1.12). Catalysed by pyruvate dehydrogenase E2 component (dihydrolipoyllysine-residue acetyltransferase): DLAT (106984211).
  Alternative to steps 1-3: Pyruvate => Acetyl-CoA. Pyruvate + CoA + NAD+ <=> Acetyl-CoA + CO2 + NADH + H+ (R00209, EC 1.2.1.104). Catalysed by pyruvate dehydrogenase E1 component subunit alpha: PDHA1, PDHA2; pyruvate dehydrogenase E1 component subunit beta: PDHB; dihydrolipoyl dehydrogenase: DLD (106980658); pyruvate dehydrogenase E2 component (dihydrolipoyllysine-residue acetyltransferase): DLAT.
4) Enzyme N6-(dihydrolipoyl)lysine <=> Enzyme N6-(lipoyl)lysine. Enzyme N6-(dihydrolipoyl)lysine + NAD+ <=> Enzyme N6-(lipoyl)lysine + NADH + H+ (R07618, EC 1.8.1.4). Catalysed by dihydrolipoyl dehydrogenase: DLD.

## Glycine cleavage system (module M00621, complete in this genome)
1) Glycine + Lipoylprotein <=> [Protein]-S8-aminomethyldihydrolipoyllysine + CO2 (R03425, EC 1.4.4.2). Catalysed by glycine cleavage system P protein (glycine dehydrogenase): GLDC (106985302).
2) [Protein]-S8-aminomethyldihydrolipoyllysine + Tetrahydrofolate <=> Dihydrolipoylprotein + 5,10-Methylenetetrahydrofolate + Ammonia (R04125, EC 2.1.2.10). Catalysed by glycine cleavage system T protein (aminomethyltransferase): AMT (106979240).
3) Dihydrolipoylprotein <=> Lipoylprotein. Dihydrolipoylprotein + NAD+ <=> Lipoylprotein + NADH + H+ (R03815, EC 1.8.1.4). Catalysed by dihydrolipoyl dehydrogenase: DLD.
4) From the substrate of step 2: Glycine + Tetrahydrofolate => Ammonia + 5,10-Methylenetetrahydrofolate. Glycine + Tetrahydrofolate + NAD+ <=> 5,10-Methylenetetrahydrofolate + Ammonia + CO2 + NADH + H+ (R01221, EC 1.4.1.27). Catalysed by glycine cleavage system P protein (glycine dehydrogenase): GLDC; dihydrolipoyl dehydrogenase: DLD; glycine cleavage system T protein (aminomethyltransferase): AMT; glycine cleavage system H protein: GCSH (106984005), 106988727.

## Lipoic acid biosynthesis, animals and bacteria, octanoyl-ACP => dihydrolipoyl-H => dihydrolipoyl-E2 (module M00883, complete in this genome)
1) Octanoyl-[acp] => [Glycine cleavage system H]-N6-octanoyl-L-lysine. Octanoyl-[acp] + Glycine cleavage system H <=> [Glycine cleavage system H]-N6-octanoyl-L-lysine + Acyl-carrier protein (R12428, EC 2.3.1.181). Catalysed by lipoyl(octanoyl) transferase 2: LIPT2 (106978001).
2) [Glycine cleavage system H]-N6-octanoyl-L-lysine => Dihydrolipoylprotein. [Glycine cleavage system H]-N6-octanoyl-L-lysine + [Fe-S] cluster scaffold protein carrying a [4Fe-4S]2+ cluster + 2 S-Adenosyl-L-methionine + 2 Reduced [2Fe-2S] ferredoxin + 8 H+ <=> Dihydrolipoylprotein + [Fe-S] cluster scaffold protein + 2 Hydrogen sulfide + 4 Fe2+ + 2 L-Methionine + 2 5'-Deoxyadenosine + 2 Oxidized [2Fe-2S] ferredoxin (R12424, EC 2.8.1.8). Catalysed by lipoyl synthase: LIAS (106985076).
3) Dihydrolipoylprotein => Enzyme N6-(dihydrolipoyl)lysine. Dihydrolipoylprotein + Lipoyl-carrier protein E2 <=> Glycine cleavage system H + Enzyme N6-(dihydrolipoyl)lysine (R12432, EC 2.3.1.204). Catalysed by lipoyltransferase 1: LIPT1 (106968728).

## Lipoic acid biosynthesis, plants and bacteria, octanoyl-ACP => dihydrolipoyl-E2/H (module M00881, partly present)
1) Octanoyl-[acp] => [Lipoyl-carrier protein E2]-N6-octanoyl-L-lysine. Octanoyl-[acp] + Lipoyl-carrier protein E2 <=> [Lipoyl-carrier protein E2]-N6-octanoyl-L-lysine + Acyl-carrier protein (R12427, EC 2.3.1.181). Catalysed by lipoyltransferase 1: LIPT1.
2) [Lipoyl-carrier protein E2]-N6-octanoyl-L-lysine => Enzyme N6-(dihydrolipoyl)lysine. [Lipoyl-carrier protein E2]-N6-octanoyl-L-lysine + [Fe-S] cluster scaffold protein carrying a [4Fe-4S]2+ cluster + 2 S-Adenosyl-L-methionine + 2 Reduced [2Fe-2S] ferredoxin + 8 H+ <=> Enzyme N6-(dihydrolipoyl)lysine + [Fe-S] cluster scaffold protein + 2 Hydrogen sulfide + 4 Fe2+ + 2 L-Methionine + 2 5'-Deoxyadenosine + 2 Oxidized [2Fe-2S] ferredoxin (R12423, EC 2.8.1.8). Catalysed by lipoyl synthase: LIAS.
3) From the substrate of step 1: Octanoyl-[acp] => [Glycine cleavage system H]-N6-octanoyl-L-lysine. Reaction R12428 (LIPT2), as in step 1 of module M00883.
4) [Glycine cleavage system H]-N6-octanoyl-L-lysine => Dihydrolipoylprotein. Reaction R12424 (LIAS), as in step 2 of module M00883.

## Further reactions
  Links Enzyme N6-(dihydrolipoyl)lysine + 2-Methylpropanoyl-CoA and [Dihydrolipoyllysine-residue (2-methylpropanoyl)transferase] S-(2-methylpropanoyl)dihydrolipoyllysine. 2-Methylpropanoyl-CoA + Enzyme N6-(dihydrolipoyl)lysine <=> CoA + [Dihydrolipoyllysine-residue (2-methylpropanoyl)transferase] S-(2-methylpropanoyl)dihydrolipoyllysine (R02662, EC 2.3.1.168). Catalysed by 2-oxoisovalerate dehydrogenase E2 component (dihydrolipoyl transacylase): DBT (106976412).
  Links Enzyme N6-(dihydrolipoyl)lysine + (S)-2-Methylbutanoyl-CoA and [Dihydrolipoyllysine-residue (2-methylpropanoyl)transferase] S-(2-methylbutanoyl)dihydrolipoyllysine. (S)-2-Methylbutanoyl-CoA + Enzyme N6-(dihydrolipoyl)lysine <=> CoA + [Dihydrolipoyllysine-residue (2-methylpropanoyl)transferase] S-(2-methylbutanoyl)dihydrolipoyllysine (R03174, EC 2.3.1.168). Catalysed by 2-oxoisovalerate dehydrogenase E2 component (dihydrolipoyl transacylase): DBT.
  Links Enzyme N6-(dihydrolipoyl)lysine + 3-Methylbutanoyl-CoA and [Dihydrolipoyllysine-residue (2-methylpropanoyl)transferase] S-(3-methylbutanoyl)dihydrolipoyllysine. 3-Methylbutanoyl-CoA + Enzyme N6-(dihydrolipoyl)lysine <=> CoA + [Dihydrolipoyllysine-residue (2-methylpropanoyl)transferase] S-(3-methylbutanoyl)dihydrolipoyllysine (R04097, EC 2.3.1.168). Catalysed by 2-oxoisovalerate dehydrogenase E2 component (dihydrolipoyl transacylase): DBT.
  2-Oxoglutarate + Thiamin diphosphate => 3-Carboxy-1-hydroxypropyl-ThPP. 2-Oxoglutarate + Thiamin diphosphate <=> 3-Carboxy-1-hydroxypropyl-ThPP + CO2 (R00621, EC 1.2.4.2). Catalysed by 2-oxoglutarate dehydrogenase E1 component: OGDH (106968203), OGDHL (106989511).
  3-Carboxy-1-hydroxypropyl-ThPP + Enzyme N6-(lipoyl)lysine <=> [Dihydrolipoyllysine-residue succinyltransferase] S-succinyldihydrolipoyllysine + Thiamin diphosphate (R03316, EC 1.2.4.2). Catalysed by 2-oxoglutarate dehydrogenase E1 component: OGDH, OGDHL.
  Links Thiamin diphosphate + 3-Methyl-2-oxobutanoic acid and 2-Methyl-1-hydroxypropyl-ThPP. 3-Methyl-2-oxobutanoic acid + Thiamin diphosphate <=> 2-Methyl-1-hydroxypropyl-ThPP + CO2 (R07599, EC 1.2.4.4). Catalysed by 2-oxoisovalerate dehydrogenase E1 component subunit alpha: BCKDHA (106987684); 2-oxoisovalerate dehydrogenase E1 component subunit beta: BCKDHB (106976576).
  Links 2-Methyl-1-hydroxypropyl-ThPP + Enzyme N6-(lipoyl)lysine and Thiamin diphosphate + [Dihydrolipoyllysine-residue (2-methylpropanoyl)transferase] S-(2-methylpropanoyl)dihydrolipoyllysine. 2-Methyl-1-hydroxypropyl-ThPP + Enzyme N6-(lipoyl)lysine <=> [Dihydrolipoyllysine-residue (2-methylpropanoyl)transferase] S-(2-methylpropanoyl)dihydrolipoyllysine + Thiamin diphosphate (R07600, EC 1.2.4.4). Catalysed by 2-oxoisovalerate dehydrogenase E1 component subunit alpha: BCKDHA; 2-oxoisovalerate dehydrogenase E1 component subunit beta: BCKDHB.
  Links Thiamin diphosphate + 4-Methyl-2-oxopentanoate and 3-Methyl-1-hydroxybutyl-ThPP. 4-Methyl-2-oxopentanoate + Thiamin diphosphate <=> 3-Methyl-1-hydroxybutyl-ThPP + CO2 (R07601, EC 1.2.4.4). Catalysed by 2-oxoisovalerate dehydrogenase E1 component subunit alpha: BCKDHA; 2-oxoisovalerate dehydrogenase E1 component subunit beta: BCKDHB.
  Links 3-Methyl-1-hydroxybutyl-ThPP + Enzyme N6-(lipoyl)lysine and Thiamin diphosphate + [Dihydrolipoyllysine-residue (2-methylpropanoyl)transferase] S-(3-methylbutanoyl)dihydrolipoyllysine. 3-Methyl-1-hydroxybutyl-ThPP + Enzyme N6-(lipoyl)lysine <=> [Dihydrolipoyllysine-residue (2-methylpropanoyl)transferase] S-(3-methylbutanoyl)dihydrolipoyllysine + Thiamin diphosphate (R07602, EC 1.2.4.4). Catalysed by 2-oxoisovalerate dehydrogenase E1 component subunit alpha: BCKDHA; 2-oxoisovalerate dehydrogenase E1 component subunit beta: BCKDHB.
  Links Thiamin diphosphate + (S)-3-Methyl-2-oxopentanoic acid and 2-Methyl-1-hydroxybutyl-ThPP. (S)-3-Methyl-2-oxopentanoic acid + Thiamin diphosphate <=> 2-Methyl-1-hydroxybutyl-ThPP + CO2 (R07603, EC 1.2.4.4). Catalysed by 2-oxoisovalerate dehydrogenase E1 component subunit alpha: BCKDHA; 2-oxoisovalerate dehydrogenase E1 component subunit beta: BCKDHB.
  Links 2-Methyl-1-hydroxybutyl-ThPP + Enzyme N6-(lipoyl)lysine and Thiamin diphosphate + [Dihydrolipoyllysine-residue (2-methylpropanoyl)transferase] S-(2-methylbutanoyl)dihydrolipoyllysine. 2-Methyl-1-hydroxybutyl-ThPP + Enzyme N6-(lipoyl)lysine <=> [Dihydrolipoyllysine-residue (2-methylpropanoyl)transferase] S-(2-methylbutanoyl)dihydrolipoyllysine + Thiamin diphosphate (R07604, EC 1.2.4.4). Catalysed by 2-oxoisovalerate dehydrogenase E1 component subunit alpha: BCKDHA; 2-oxoisovalerate dehydrogenase E1 component subunit beta: BCKDHB.
  Thiamin diphosphate + 2-Oxoadipate => 4-Carboxy-1-hydroxybutyryl-ThPP. 2-Oxoadipate + Thiamin diphosphate <=> 4-Carboxy-1-hydroxybutyryl-ThPP + CO2 (R13166, EC 1.2.4.-). Catalysed by 2-oxoadipate dehydrogenase E1 component: DHTKD1 (106971004).
  4-Carboxy-1-hydroxybutyryl-ThPP + Enzyme N6-(lipoyl)lysine <=> [Dihydrolipoyllysine-residue succinyltransferase] S-glutaryldihydrolipoyllysine + Thiamin diphosphate (R13167, EC 1.2.4.-). Catalysed by 2-oxoadipate dehydrogenase E1 component: DHTKD1.
  [Dihydrolipoyllysine-residue succinyltransferase] S-glutaryldihydrolipoyllysine => Enzyme N6-(dihydrolipoyl)lysine + Glutaryl-CoA. Glutaryl-CoA + Enzyme N6-(dihydrolipoyl)lysine <=> CoA + [Dihydrolipoyllysine-residue succinyltransferase] S-glutaryldihydrolipoyllysine (R02571, EC 2.3.1.61). Catalysed by 2-oxoglutarate dehydrogenase E2 component (dihydrolipoamide succinyltransferase): DLST (106974359).
  [Dihydrolipoyllysine-residue succinyltransferase] S-succinyldihydrolipoyllysine => Succinyl-CoA + Enzyme N6-(dihydrolipoyl)lysine. Succinyl-CoA + Enzyme N6-(dihydrolipoyl)lysine <=> CoA + [Dihydrolipoyllysine-residue succinyltransferase] S-succinyldihydrolipoyllysine (R02570, EC 2.3.1.61). Catalysed by 2-oxoglutarate dehydrogenase E2 component (dihydrolipoamide succinyltransferase): DLST.
  (R)-Lipoate => Lipoyl-AMP. ATP + (R)-Lipoate <=> Diphosphate + Lipoyl-AMP (R07770, EC 6.3.1.20). Catalysed by medium-chain acyl-CoA ligase / lipoate-activating enzyme: 106970530.
  Lipoyl-AMP => Enzyme N6-(lipoyl)lysine. Lipoyl-AMP + Lipoyl-carrier protein E2 <=> Enzyme N6-(lipoyl)lysine + AMP (R12450). Catalysed by lipoyltransferase 1: LIPT1.

## Modules complete in this genome
  Glycine cleavage system (M00621)
  Pyruvate oxidation, pyruvate => acetyl-CoA (M00307)
  Lipoic acid biosynthesis, eukaryotes, octanoyl-ACP => dihydrolipoyl-H (M00882)
  Lipoic acid biosynthesis, animals and bacteria, octanoyl-ACP => dihydrolipoyl-H => dihydrolipoyl-E2 (M00883)
